Organism: Solanum tuberosum
Source: MapMan bin assignment (Mercator4 v7, UniTato)

Genes assigned to this bin (122):
- LOC102599987 (aspartic proteinase CDR1-like)
- PGSC0003DMG400001781
- PGSC0003DMG400011819
- PGSC0003DMG400035630
- PGSC0003DMG400037065
- PGSC0003DMG400044135
- PGSC0003DMG400044361
- PGSC0003DMG400044521
- PGSC0003DMG400045497
- PGSC0003DMG400045513
- PGSC0003DMG400045992
- Soltu.DM.01G013070
- Soltu.DM.01G024080
- Soltu.DM.01G024100
- Soltu.DM.01G024110
- Soltu.DM.01G024120
- Soltu.DM.01G024140
- Soltu.DM.01G024150
- Soltu.DM.01G024160
- Soltu.DM.01G024170
- Soltu.DM.01G024180
- Soltu.DM.01G024190
- Soltu.DM.01G024200
- Soltu.DM.01G024220
- Soltu.DM.01G024240
- Soltu.DM.01G024260
- Soltu.DM.01G024280
- Soltu.DM.01G028990
- Soltu.DM.01G035170
- Soltu.DM.01G035630
- Soltu.DM.01G038280
- Soltu.DM.01G038340
- Soltu.DM.01G041060
- Soltu.DM.01G051410
- Soltu.DM.02G000520
- Soltu.DM.02G004190
- Soltu.DM.02G007390
- Soltu.DM.02G008170
- Soltu.DM.02G012370
- Soltu.DM.02G020420
- Soltu.DM.02G023390
- Soltu.DM.02G023400
- Soltu.DM.03G000360
- Soltu.DM.03G003480
- Soltu.DM.03G010910
- Soltu.DM.03G011850
- Soltu.DM.03G029180
- Soltu.DM.03G029200
- Soltu.DM.03G031920
- Soltu.DM.03G034170
- Soltu.DM.04G004760
- Soltu.DM.04G020820
- Soltu.DM.04G022230
- Soltu.DM.04G028870
- Soltu.DM.04G030790
- Soltu.DM.05G002520
- Soltu.DM.05G002720
- Soltu.DM.05G016500
- Soltu.DM.05G020940
- Soltu.DM.05G024120
- Soltu.DM.05G026500
- Soltu.DM.05G027160
- Soltu.DM.06G000500
- Soltu.DM.06G007290
- Soltu.DM.06G017040
- Soltu.DM.06G024370
- Soltu.DM.06G025170
- Soltu.DM.06G025190
- Soltu.DM.06G029390
- Soltu.DM.07G001560
- Soltu.DM.07G001570
- Soltu.DM.07G001580
- Soltu.DM.07G001590
- Soltu.DM.07G001600
- Soltu.DM.07G001610
- Soltu.DM.07G001630
- Soltu.DM.07G001640
- Soltu.DM.07G001710
- Soltu.DM.07G004330
- Soltu.DM.07G014900
- Soltu.DM.07G017170
- Soltu.DM.07G019180
- Soltu.DM.07G019190
- Soltu.DM.08G003100
- Soltu.DM.08G009550
- Soltu.DM.08G010960
- Soltu.DM.08G015610
- Soltu.DM.08G018130
- Soltu.DM.08G018140
- Soltu.DM.08G019680
- Soltu.DM.08G019690
- Soltu.DM.08G019700
- Soltu.DM.08G022420
- Soltu.DM.08G022430
- Soltu.DM.08G022440
- Soltu.DM.08G024940
- Soltu.DM.09G001920
- Soltu.DM.09G004730
- Soltu.DM.09G019440
- Soltu.DM.09G025140
- Soltu.DM.09G031550
- Soltu.DM.10G003230
- Soltu.DM.10G005400
- Soltu.DM.10G011260
- Soltu.DM.10G021530
- Soltu.DM.10G021630
- Soltu.DM.10G021710
- Soltu.DM.10G021730
- Soltu.DM.11G001710
- Soltu.DM.11G021030
- Soltu.DM.11G022260
- Soltu.DM.12G006650
- Sotub01g027810
- Sotub03g010840
- Sotub08g006620
- Sotub08g006640
- Sotub08g006650
- Sotub08g006660
- Sotub08g006670
- Sotub08g006680
- Sotub08g006690
- Sotub08g019960

MapMan bin: Protein homeostasis > proteolysis > aspartic peptidase activities > Pepsin-type protease
Identifier: 19.3.3.1
Parent bin: Protein homeostasis > proteolysis > aspartic peptidase activities
